# Carbon fixation pathways in prokaryotes - Microbacterium aurantiacum
KEGG pathway mcw00720
Organism: Microbacterium aurantiacum (Prokaryotes > Bacteria > Actinomycetota > Microbacterium)
Derived from the reference map by orthology, which does not show that the pathway is active here.
Only part of this genome's gene assignments is listed here.
Class: Metabolism > Energy metabolism

Phosphate acetyltransferase-acetate kinase pathway, acetyl-CoA => acetate (module M00579, complete in this genome):
1. Acetyl-CoA <=> Acetyl phosphate. Acetyl-CoA + Orthophosphate <=> CoA + Acetyl phosphate (R00230, EC 2.3.1.8). Catalysed by phosphate acetyltransferase: A8L33_13895.
2. Acetyl phosphate <=> Acetate. ATP + Acetate <=> ADP + Acetyl phosphate (R00315, EC 2.7.2.1). Catalysed by acetate kinase: A8L33_13890.

Reductive citrate cycle (Arnon-Buchanan cycle) (module M00173, partly present):
1. Acetyl-CoA => Pyruvate. Reaction R01196 or R10866.
2. Pyruvate => Phosphoenolpyruvate. Reaction R00199 or R00206.
3. Phosphoenolpyruvate => Oxaloacetate. Orthophosphate + Oxaloacetate <=> H2O + Phosphoenolpyruvate + CO2 (R00345, EC 4.1.1.31). Catalysed by phosphoenolpyruvate carboxylase: A8L33_12580.
Alternative to steps 2-3: Pyruvate => Oxaloacetate. ATP + Pyruvate + HCO3- <=> ADP + Orthophosphate + Oxaloacetate (R00344, EC 6.4.1.1). Catalysed by pyruvate carboxylase: A8L33_09065.
4. Oxaloacetate => (S)-Malate. (S)-Malate + NAD+ <=> Oxaloacetate + NADH + H+ (R00342, EC 1.1.1.37). Catalysed by malate dehydrogenase: A8L33_04715.
5. (S)-Malate <=> Fumarate. (S)-Malate <=> Fumarate + H2O (R01082, EC 4.2.1.2). Catalysed by fumarate hydratase, class II: aspA (A8L33_12405).
6. Fumarate <=> Succinate. Quinone + Succinate <=> Hydroquinone + Fumarate (R02164, EC 1.3.5.1). Catalysed by succinate dehydrogenase flavoprotein subunit: A8L33_07170; succinate dehydrogenase iron-sulfur subunit: A8L33_07165; succinate dehydrogenase cytochrome b subunit: A8L33_07180; succinate dehydrogenase membrane anchor subunit: A8L33_07175.
7. Succinate => Succinyl-CoA. ATP + Succinate + CoA <=> ADP + Orthophosphate + Succinyl-CoA (R00405, EC 6.2.1.5). Catalysed by succinyl-CoA synthetase alpha subunit: A8L33_06860; succinyl-CoA synthetase beta subunit: A8L33_06855.
8. Succinyl-CoA => 2-Oxoglutarate. Reaction R01197.
9. 2-Oxoglutarate => Isocitrate. Isocitrate + NADP+ <=> 2-Oxoglutarate + CO2 + NADPH + H+ (R00267, EC 1.1.1.42). Catalysed by isocitrate dehydrogenase: A8L33_06920.
10. Isocitrate => cis-Aconitate. Isocitrate <=> cis-Aconitate + H2O (R01900, EC 4.2.1.3). Catalysed by aconitate hydratase: acnA (A8L33_10395).
11. cis-Aconitate => Citrate. Citrate <=> cis-Aconitate + H2O (R01325, EC 4.2.1.3). Catalysed by aconitate hydratase: acnA.
12. Citrate => (3S)-Citryl-CoA. Reaction R01322.
13. (3S)-Citryl-CoA => Oxaloacetate + Acetyl-CoA. Reaction R00354.

Further reactions:
Acetoacetyl-CoA => Acetyl-CoA. 2 Acetyl-CoA <=> CoA + Acetoacetyl-CoA (R00238, EC 2.3.1.9). Catalysed by acetyl-CoA C-acetyltransferase: A8L33_11660.
10-Formyltetrahydrofolate => 5,10-Methenyltetrahydrofolate. 5,10-Methenyltetrahydrofolate + H2O <=> 10-Formyltetrahydrofolate + H+ (R01655, EC 3.5.4.9). Catalysed by methylenetetrahydrofolate dehydrogenase (NADP+) / methenyltetrahydrofolate cyclohydrolase: A8L33_06955.
5,10-Methenyltetrahydrofolate => 5,10-Methylenetetrahydrofolate. 5,10-Methylenetetrahydrofolate + NADP+ <=> 5,10-Methenyltetrahydrofolate + NADPH (R01220, EC 1.5.1.5). Catalysed by methylenetetrahydrofolate dehydrogenase (NADP+) / methenyltetrahydrofolate cyclohydrolase: A8L33_06955.
Acetate => Acetyl-CoA. ATP + Acetate + CoA <=> AMP + Diphosphate + Acetyl-CoA (R00235, EC 6.2.1.1). Catalysed by acetyl-CoA synthetase: A8L33_10125, A8L33_13785.

Modules complete in this genome:
Phosphate acetyltransferase-acetate kinase pathway, acetyl-CoA => acetate (M00579)
